A KEGG organism pathway
Organism: Delphinus delphis (saddleback dolphin) (Eukaryotes > Animals > Mammals > Artiodactyla)
Derived from the reference map by orthology, which does not show that the pathway is active here.

Reaction sequence 1
1) Dolichyl phosphate => N-Acetyl-D-glucosaminyldiphosphodolichol. UDP-N-acetyl-alpha-D-glucosamine + Dolichyl phosphate <=> UMP + N-Acetyl-D-glucosaminyldiphosphodolichol (R05969, EC 2.7.8.15). Catalysed by UDP-N-acetylglucosamine--dolichyl-phosphate N-acetylglucosaminephosphotransferase: DPAGT1 (132429473).
2) N-Acetyl-D-glucosaminyldiphosphodolichol => N,N'-Chitobiosyldiphosphodolichol. UDP-N-acetyl-D-glucosamine + N-Acetyl-D-glucosaminyldiphosphodolichol <=> UDP + N,N'-Chitobiosyldiphosphodolichol (R05970, EC 2.4.1.141). Catalysed by beta-1,4-N-acetylglucosaminyltransferase: ALG13 (132418098); beta-1,4-N-acetylglucosaminyltransferase: ALG14 (132434266).
3) N,N'-Chitobiosyldiphosphodolichol => (GlcNAc)2 (Man)1 (PP-Dol)1. GDP-D-mannose + N,N'-Chitobiosyldiphosphodolichol <=> GDP + G00003 (R05972, EC 2.4.1.142). Catalysed by beta-1,4-mannosyltransferase: ALG1 (132437988).
4) (GlcNAc)2 (Man)1 (PP-Dol)1 => (GlcNAc)2 (Man)2 (PP-Dol)1. GDP-D-mannose + G00003 <=> GDP + G00004 (R05973, EC 2.4.1.132). Catalysed by alpha-1,3/alpha-1,6-mannosyltransferase: ALG2 (132427213).
5) (GlcNAc)2 (Man)2 (PP-Dol)1 => (GlcNAc)2 (Man)3 (PP-Dol)1. GDP-D-mannose + G00004 <=> GDP + G00005 (R06238, EC 2.4.1.257). Catalysed by alpha-1,3/alpha-1,6-mannosyltransferase: ALG2.
6) (GlcNAc)2 (Man)3 (PP-Dol)1 => (GlcNAc)2 (Man)4 (PP-Dol)1. G00005 + GDP-D-mannose <=> G10526 + GDP (R06127, EC 2.4.1.131). Catalysed by alpha-1,2-mannosyltransferase: ALG11 (132413862).
7) (GlcNAc)2 (Man)4 (PP-Dol)1 => (GlcNAc)2 (Man)5 (PP-Dol)1. G10526 + GDP-D-mannose <=> G00006 + GDP (R06128, EC 2.4.1.131). Catalysed by alpha-1,2-mannosyltransferase: ALG11.
8) (GlcNAc)2 (Man)5 (PP-Dol)1 => (GlcNAc)2 (Man)6 (PP-Dol)1. Dolichyl phosphate D-mannose + G00006 <=> Dolichyl phosphate + G10595 (R06258, EC 2.4.1.258). Catalysed by alpha-1,3-mannosyltransferase: ALG3 (132424879).
9) (GlcNAc)2 (Man)6 (PP-Dol)1 => (GlcNAc)2 (Man)7 (PP-Dol)1. Dolichyl phosphate D-mannose + G10595 <=> Dolichyl phosphate + G10596 (R06259, EC 2.4.1.259). Catalysed by alpha-1,2-mannosyltransferase: ALG9 (132429540).
10) (GlcNAc)2 (Man)7 (PP-Dol)1 => (GlcNAc)2 (Man)8 (PP-Dol)1. Dolichyl phosphate D-mannose + G10596 <=> Dolichyl phosphate + G10597 (R06260, EC 2.4.1.260). Catalysed by alpha-1,6-mannosyltransferase: ALG12 (132434163).
11) (GlcNAc)2 (Man)8 (PP-Dol)1 => (GlcNAc)2 (Man)9 (PP-Dol)1. Dolichyl phosphate D-mannose + G10597 <=> Dolichyl phosphate + G00007 (R06261, EC 2.4.1.261). Catalysed by alpha-1,2-mannosyltransferase: ALG9.
12) From the substrate of step 1: Dolichyl phosphate => Dolichyl beta-D-glucosyl phosphate. UDP-glucose + Dolichyl phosphate <=> UDP + Dolichyl beta-D-glucosyl phosphate (R01005, EC 2.4.1.117). Catalysed by dolichyl-phosphate beta-glucosyltransferase: ALG5 (132413817).
13) Dolichyl beta-D-glucosyl phosphate + (GlcNAc)2 (Man)9 (PP-Dol)1 => (Glc)1 (GlcNAc)2 (Man)9 (PP-Dol)1. Dolichyl D-glucosyl phosphate + G00007 <=> Dolichyl phosphate + G10598 (R06262, EC 2.4.1.267). Catalysed by alpha-1,3-glucosyltransferase: ALG6 (132432540).
14) (Glc)1 (GlcNAc)2 (Man)9 (PP-Dol)1 => (Glc)2 (GlcNAc)2 (Man)9 (PP-Dol)1. Dolichyl D-glucosyl phosphate + G10598 <=> Dolichyl phosphate + G10599 (R06263, EC 2.4.1.265). Catalysed by alpha-1,3-glucosyltransferase: ALG8 (132429643).
15) (Glc)2 (GlcNAc)2 (Man)9 (PP-Dol)1 => (Glc)3 (GlcNAc)2 (Man)9 (PP-Dol)1. Dolichyl D-glucosyl phosphate + G10599 <=> Dolichyl phosphate + G00008 (R06264, EC 2.4.1.256). Catalysed by alpha-1,2-glucosyltransferase: 132433594.

Reaction sequence 2
1) (GlcNAc)3 (Man)5 (Asn)1 => (GlcNAc)3 (Man)3 (Asn)1. G00013 + 2 H2O <=> G00014 + 2 alpha-D-Mannose (R05984, EC 3.2.1.114). Catalysed by alpha-mannosidase II: MAN2A2 (132420712), MAN2A1 (132423378).
2) (GlcNAc)3 (Man)3 (Asn)1 => (GlcNAc)4 (Man)3 (Asn)1. UDP-N-acetyl-D-glucosamine + G00014 <=> UDP + G00015 (R05985, EC 2.4.1.143). Catalysed by alpha-1,6-mannosyl-glycoprotein beta-1,2-N-acetylglucosaminyltransferase: MGAT2 (132420302).
3) (GlcNAc)4 (Man)3 (Asn)1 => (GlcNAc)5 (Man)3 (Asn)1. UDP-N-acetyl-D-glucosamine + G00015 <=> UDP + G00019 (R05986, EC 2.4.1.144). Catalysed by beta-1,4-mannosyl-glycoprotein beta-1,4-N-acetylglucosaminyltransferase: MGAT3 (132433345).
4) From the product of step 2: (GlcNAc)4 (Man)3 (Asn)1 => (GlcNAc)5 (Man)3 (Asn)1. UDP-N-acetyl-D-glucosamine + G00015 <=> UDP + G00020 (R05987, EC 2.4.1.145). Catalysed by alpha-1,3-mannosylglycoprotein beta-1,4-N-acetylglucosaminyltransferase A/B: MGAT4B (132422994), MGAT4A (132435204).
5) (GlcNAc)5 (Man)3 (Asn)1 => (GlcNAc)6 (Man)3 (Asn)1. UDP-N-acetyl-D-glucosamine + G00020 <=> UDP + G00021 (R05991, EC 2.4.1.155). Catalysed by alpha-1,3(6)-mannosylglycoprotein beta-1,6-N-acetyl-glucosaminyltransferase: MGAT5 (132428677); mannosyl alpha-1,6-glycoprotein beta-1,6-N-acetyl-glucosaminyltransferase, isozyme B: MGAT5B (132415059).
6) (GlcNAc)6 (Man)3 (Asn)1 => (GlcNAc)7 (Man)3 (Asn)1. UDP-N-acetyl-D-glucosamine + G00021 <=> UDP + G00022 (R05992, EC 2.4.1.201). Catalysed by alpha-1,3-mannosylglycoprotein beta-1,4-N-acetylglucosaminyltransferase C: MGAT4C (132433265).
7) From the product of step 2: (GlcNAc)4 (Man)3 (Asn)1 => Core fucose. GDP-L-fucose + G00015 <=> GDP + Core fucose (R05988, EC 2.4.1.68). Catalysed by glycoprotein 6-alpha-L-fucosyltransferase: FUT8 (132420193).
8) Core fucose => (Gal)2 (GlcNAc)4 (LFuc)1 (Man)3 (Asn)1. 2 UDP-D-galactose + Core fucose <=> 2 UDP + G00017 (R05989, EC 2.4.1.38). Catalysed by beta-1,4-galactosyltransferase 1: B4GALT1 (132427433); beta-1,4-galactosyltransferase 2: B4GALT2 (132431309); beta-1,4-galactosyltransferase 3: B4GALT3 (132438691).
9) (Gal)2 (GlcNAc)4 (LFuc)1 (Man)3 (Asn)1 => DS 3. 2 CMP-N-acetylneuraminate + G00017 <=> 2 CMP + DS 3 (R05990, EC 2.4.3.1). Catalysed by beta-galactoside alpha-2,6-sialyltransferase (sialyltransferase 1): ST6GAL1 (132424842).

Reaction sequence 3
1) (Glc)3 (GlcNAc)2 (Man)9 (Asn)1 => (Glc)2 (GlcNAc)2 (Man)9 (Asn)1. H2O + G00009 <=> beta-D-Glucose + G00171 (R05979, EC 3.2.1.106). Catalysed by mannosyl-oligosaccharide glucosidase: MOGS (132435309).
2) (Glc)2 (GlcNAc)2 (Man)9 (Asn)1 => (Glc)1 (GlcNAc)2 (Man)9 (Asn)1. H2O + G00171 <=> D-Glucose + G00010 (R05980, EC 3.2.1.207). Catalysed by mannosyl-oligosaccharide alpha-1,3-glucosidase: GANAB (132429988).
3) (Glc)1 (GlcNAc)2 (Man)9 (Asn)1 => (GlcNAc)2 (Man)9 (Asn)1. H2O + G00010 <=> D-Glucose + G00011 (R05981, EC 3.2.1.207). Catalysed by mannosyl-oligosaccharide alpha-1,3-glucosidase: GANAB.
4) (GlcNAc)2 (Man)9 (Asn)1 => (GlcNAc)2 (Man)8 (Asn)1. H2O + G00011 <=> D-Mannose + G10694 (R06722, EC 3.2.1.209). Catalysed by endoplasmic reticulum Man9GlcNAc2 1,2-alpha-mannosidase: MAN1B1 (132426902).
5) (GlcNAc)2 (Man)8 (Asn)1 => (GlcNAc)2 (Man)5 (Asn)1. G10694 + 3 H2O <=> G00012 + 3 D-Mannose (R12479, EC 3.2.1.113). Catalysed by mannosyl-oligosaccharide alpha-1,2-mannosidase: MAN1C1 (132428594), MAN1A2 (132435799), MAN1A1 (132436951).

Further reactions
- (Glc)3 (GlcNAc)2 (Man)9 (PP-Dol)1 + Protein asparagine => Dolichyl diphosphate + (Glc)3 (GlcNAc)2 (Man)9 (Asn)1. Protein asparagine + G00008 <=> Dolichyl diphosphate + G00009 (R05976, EC 2.4.99.18). Catalysed by dolichyl-diphosphooligosaccharide---protein glycosyltransferase subunit 4: 132432334, OST4 (132435057); dolichyl-diphosphooligosaccharide---protein glycosyltransferase: STT3A (132429429), STT3B (132432127); dolichyl-diphosphooligosaccharide---protein glycosyltransferase subunit 1 (ribophorin I): RPN1 (132432563); dolichyl-diphosphooligosaccharide---protein glycosyltransferase subunit 2 (ribophorin II): RPN2 (132437569); dolichyl-diphosphooligosaccharide---protein glycosyltransferase subunit DAD1/OST2: DAD1 (132420434); dolichyl-diphosphooligosaccharide---protein glycosyltransferase subunit DDOST/WBP1: DDOST (132428011); dolichyl-diphosphooligosaccharide---protein glycosyltransferase subunit MAGT1/TUSC3: TUSC3 (132417735), MAGT1 (132418431); oligosaccharyltransferase complex subunit OSTC: OSTC (132426101); transmembrane protein 258: TMEM258 (132429972); dolichyl-diphosphooligosaccharide--protein glycosyltransferase subunit KCP2: KRTCAP2 (132422902).
- Dolichol => Dolichyl phosphate. CTP + Dolichol <=> CDP + Dolichyl phosphate (R01018, EC 2.7.1.108). Catalysed by dolichol kinase: DOLK (132427016).
- GDP-mannose + Dolichyl phosphate => Dolichyl phosphate D-mannose. GDP-mannose + Dolichyl phosphate <=> GDP + Dolichyl phosphate D-mannose (R01009, EC 2.4.1.83). Catalysed by dolichol-phosphate mannosyltransferase: DPM1 (132439005); dolichol phosphate-mannose biosynthesis regulatory protein: DPM2 (132427042); dolichol-phosphate mannosyltransferase subunit 3: DPM3 (132422897).
- (GlcNAc)2 (Man)5 (Asn)1 => (GlcNAc)3 (Man)5 (Asn)1. UDP-N-acetyl-D-glucosamine + G00012 <=> UDP + G00013 (R05983, EC 2.4.1.101). Catalysed by alpha-1,3-mannosyl-glycoprotein beta-1,2-N-acetylglucosaminyltransferase: MGAT1 (132422963).
- Dolichyl diphosphate => Dolichyl phosphate. Dolichyl diphosphate + H2O <=> Dolichyl phosphate + Orthophosphate (R01004, EC 3.6.1.43). Catalysed by dolichyldiphosphatase: DOLPP1 (132427011).
- Polyprenol => Dolichol. Dolichol + NADP+ <=> Polyprenol + NADPH + H+ (R12299, EC 1.3.1.94). Catalysed by 3-oxo-5-alpha-steroid 4-dehydrogenase 3 / polyprenol reductase: 132419852, SRD5A3 (132425966).
- Polyprenol => ditrans,polycis-Polyprenal. Polyprenol + NAD+ <=> ditrans,polycis-Polyprenal + NADH + H+ (R13402, EC 1.1.1.441). Catalysed by polyprenol dehydrogenase [NAD(P)H]: DHRSX (132418606).
- ditrans,polycis-Polyprenal => Dolichal. Dolichal + NADP+ <=> ditrans,polycis-Polyprenal + NADPH + H+ (R13444, EC 1.3.1.94). Catalysed by 3-oxo-5-alpha-steroid 4-dehydrogenase 3 / polyprenol reductase: 132419852, SRD5A3.
- Dolichal => Dolichol. Dolichol + NADP+ <=> Dolichal + NADPH + H+ (R13403, EC 1.1.1.441). Catalysed by polyprenol dehydrogenase [NAD(P)H]: DHRSX.

Interactions and regulation (reference wiring, genes placed by orthology)
- MAN1B1 is linked to MAN1C1/MAN1A2/MAN1A1 (relation type not given).
- MAN1C1/MAN1A2/MAN1A1 is linked to MGAT1 (relation type not given).

Other genes on the map
- ST6GAL2 (132435544): (RefSeq) beta-galactoside alpha-2,6-sialyltransferase 2 [K00779; EC 2.4.3.1]

This pathway is N-Glycan biosynthesis - Delphinus delphis (saddleback dolphin).
KEGG pathway ddp00510
Class: Metabolism > Glycan biosynthesis and metabolism

Modules complete in this genome
- N-glycan precursor biosynthesis (M00055)
- N-glycosylation by oligosaccharyltransferase (M00072)
- N-glycan precursor trimming (M00073)
- N-glycan biosynthesis, complex type (M00075)
